Pathway: Glycine, serine and threonine metabolism - Lagopus muta (rock ptarmigan)
KEGG pathway lmut00260
Organism: Lagopus muta (rock ptarmigan) (Eukaryotes > Animals > Birds > Galliformes)
The steps and any description are KEGG's general ones. This genome's genes are matched to them by orthology.
Class: Metabolism > Amino acid metabolism

## Serine biosynthesis, glycerate-3P => serine (module M00020, complete in this genome)
Step 1: 3-Phospho-D-glycerate <=> 3-Phosphonooxypyruvate. 3-Phospho-D-glycerate + NAD+ <=> 3-Phosphonooxypyruvate + NADH + H+ (R01513, EC 1.1.1.95). Catalysed by D-3-phosphoglycerate dehydrogenase / 2-oxoglutarate reductase: PHGDH (125692964).
Step 2: 3-Phosphonooxypyruvate <=> O-Phospho-L-serine. O-Phospho-L-serine + 2-Oxoglutarate <=> 3-Phosphonooxypyruvate + L-Glutamate (R04173, EC 2.6.1.52). Catalysed by phosphoserine aminotransferase: PSAT1 (125686994).
Step 3: O-Phospho-L-serine => L-Serine. O-Phospho-L-serine + H2O <=> L-Serine + Orthophosphate (R00582, EC 3.1.3.3). Catalysed by phosphoserine phosphatase: PSPH (125702782).

## Betaine biosynthesis, choline => betaine (module M00555, complete in this genome)
Step 1: Choline => Betaine aldehyde. Choline + Acceptor <=> Betaine aldehyde + Reduced acceptor (R01025, EC 1.1.99.1). Catalysed by choline dehydrogenase: CHDH (125698972).
Step 2: Betaine aldehyde => Betaine. Betaine aldehyde + NAD+ + H2O <=> Betaine + NADH + 2 H+ (R02565, EC 1.2.1.8). Catalysed by aldehyde dehydrogenase family 7 member A1: ALDH7A1 (125687178). Alternatively: Betaine aldehyde + NADP+ + H2O <=> Betaine + NADPH + 2 H+ (R02566, EC 1.2.1.8). Catalysed by aldehyde dehydrogenase family 7 member A1: ALDH7A1.

## Glycine cleavage system (module M00621, complete in this genome)
Step 1: Glycine + Lipoylprotein <=> [Protein]-S8-aminomethyldihydrolipoyllysine + CO2 (R03425, EC 1.4.4.2). Catalysed by glycine cleavage system P protein (glycine dehydrogenase): GLDC (125686516).
Step 2: [Protein]-S8-aminomethyldihydrolipoyllysine + Tetrahydrofolate <=> Dihydrolipoylprotein + 5,10-Methylenetetrahydrofolate + Ammonia (R04125, EC 2.1.2.10). Catalysed by glycine cleavage system T protein (aminomethyltransferase): AMT (125698577).
Step 3: Dihydrolipoylprotein => Lipoylprotein. Dihydrolipoylprotein + NAD+ <=> Lipoylprotein + NADH + H+ (R03815, EC 1.8.1.4). Catalysed by dihydrolipoyl dehydrogenase: DLD (125693561).
Step 4: From the substrate of step 2: Glycine + Tetrahydrofolate => Ammonia + 5,10-Methylenetetrahydrofolate. Glycine + Tetrahydrofolate + NAD+ <=> 5,10-Methylenetetrahydrofolate + Ammonia + CO2 + NADH + H+ (R01221, EC 1.4.1.27). Catalysed by glycine cleavage system P protein (glycine dehydrogenase): GLDC; dihydrolipoyl dehydrogenase: DLD; glycine cleavage system T protein (aminomethyltransferase): AMT; glycine cleavage system H protein: GCSH (125699052).

## Betaine metabolism, animals, betaine => glycine (module M00974, complete in this genome)
Step 1: Betaine => N,N-Dimethylglycine. Betaine + L-Homocysteine <=> N,N-Dimethylglycine + L-Methionine (R02821, EC 2.1.1.5). Catalysed by betaine-homocysteine S-methyltransferase: 125687327.
Step 2: N,N-Dimethylglycine => Sarcosine. N,N-Dimethylglycine + Tetrahydrofolate + Electron-transferring flavoprotein <=> Sarcosine + 5,10-Methylenetetrahydrofolate + Reduced electron-transferring flavoprotein (R01565, EC 1.5.8.4). Catalysed by dimethylglycine dehydrogenase: DMGDH (125687325).
Step 3: Sarcosine => Glycine. Sarcosine + Tetrahydrofolate + Electron-transferring flavoprotein <=> Glycine + 5,10-Methylenetetrahydrofolate + Reduced electron-transferring flavoprotein (R00611, EC 1.5.8.3). Catalysed by sarcosine dehydrogenase: SARDH (125702507).

## Cysteine biosynthesis, homocysteine + serine => cysteine (module M00338, complete in this genome)
Step 1: L-Serine + L-Homocysteine => L-Cystathionine. L-Serine + L-Homocysteine <=> L-Cystathionine + H2O (R01290, EC 4.2.1.22). Catalysed by cystathionine beta-synthase: 125694687, 125699278.
Step 2: L-Cystathionine <=> L-Cysteine. L-Cystathionine + H2O <=> L-Cysteine + Ammonia + 2-Oxobutanoate (R01001, EC 4.4.1.1). Catalysed by cystathionine gamma-lyase: CTH (125693830).

## Creatine pathway (module M00047, complete in this genome)
Step 1: L-Arginine => Guanidinoacetate. L-Arginine + Glycine <=> L-Ornithine + Guanidinoacetate (R00565, EC 2.1.4.1). Catalysed by glycine amidinotransferase: GATM (125698446).
Step 2: Guanidinoacetate => Creatine. S-Adenosyl-L-methionine + Guanidinoacetate <=> S-Adenosyl-L-homocysteine + Creatine (R01883, EC 2.1.1.2). Catalysed by guanidinoacetate N-methyltransferase: GAMT (125685065).
Step 3: Creatine => Phosphocreatine. ATP + Creatine <=> ADP + Phosphocreatine (R01881, EC 2.7.3.2). Catalysed by creatine kinase: CKMT2 (125686933), CKB (125694344), CKMT1A (125698132); creatine kinase M-type: 125686045.
Step 4: Phosphocreatine => Creatinine. Phosphocreatine <=> Creatinine + Orthophosphate (R07420). Non-enzymatic.

## Betaine degradation, bacteria, betaine => pyruvate (module M00975, partly present)
Step 1: Betaine => N,N-Dimethylglycine. Reaction R13016. No gene is listed for this step.
Step 2: N,N-Dimethylglycine => Sarcosine. Reaction R01565 (DMGDH), as in step 2 of module M00974.
Step 3: Sarcosine => Glycine. Sarcosine + H2O + Oxygen <=> Glycine + Formaldehyde + Hydrogen peroxide (R00610, EC 1.5.3.1). Catalysed by sarcosine oxidase / L-pipecolate oxidase: PIPOX (125702875).
Step 4: Glycine <=> L-Serine. 5,10-Methylenetetrahydrofolate + Glycine + H2O <=> Tetrahydrofolate + L-Serine (R00945, EC 2.1.2.1). Catalysed by glycine hydroxymethyltransferase: SHMT1 (125700619).
Step 5: L-Serine => Pyruvate. L-Serine <=> Pyruvate + Ammonia (R00220, EC 4.3.1.17, 4.3.1.19). Catalysed by threonine dehydratase: 125693143; L-serine/L-threonine ammonia-lyase: SDSL (125701582).

## Further reactions
* L-Threonine <=> Glycine. L-Threonine <=> Glycine + Acetaldehyde (R00751, EC 4.1.2.48). Catalysed by threonine aldolase: 125702258.
* Glycine => Glyoxylate. Glycine + H2O + Oxygen <=> Glyoxylate + Ammonia + Hydrogen peroxide (R00366, EC 1.4.3.3). Catalysed by D-amino-acid oxidase: DAO (125701516).
* Glycine <=> Sarcosine. S-Adenosyl-L-methionine + Glycine <=> S-Adenosyl-L-homocysteine + Sarcosine (R00367, EC 2.1.1.20). Catalysed by glycine N-methyltransferase: GNMT (125689496).
* Glycine <=> L-2-Amino-3-oxobutanoic acid. Acetyl-CoA + Glycine <=> CoA + L-2-Amino-3-oxobutanoic acid (R00371, EC 2.3.1.29). Catalysed by glycine C-acetyltransferase: GCAT (125693976).
* Aminoacetone => Methylglyoxal. Aminoacetone + H2O + Oxygen <=> Methylglyoxal + Ammonia + Hydrogen peroxide (R02529, EC 1.4.3.21, 1.4.3.4). Catalysed by monoamine oxidase: 125698036, 125698044; primary-amine oxidase: 125684709, 125684710.
* Glycine <=> Glyoxylate. Glycine + 2-Oxoglutarate <=> Glyoxylate + L-Glutamate (R00372, EC 2.6.1.44). Catalysed by alanine-glyoxylate transaminase / (R)-3-amino-2-methylpropionate-pyruvate transaminase: AGXT2 (125686888); alanine-glyoxylate transaminase / serine-glyoxylate transaminase / serine-pyruvate transaminase: AGXT (125697756).
* Glycine => 5-Aminolevulinate. Succinyl-CoA + Glycine <=> 5-Aminolevulinate + CoA + CO2 (R00830, EC 2.3.1.37). Catalysed by 5-aminolevulinate synthase: ALAS1 (125698830).
* Glycine <=> L-Allothreonine. L-Allothreonine <=> Glycine + Acetaldehyde (R06171, EC 4.1.2.48). Catalysed by threonine aldolase: 125702258.
* L-Threonine => 2-Oxobutanoate. L-Threonine <=> 2-Oxobutanoate + Ammonia (R00996, EC 4.3.1.19). Catalysed by threonine dehydratase: 125693143; L-serine/L-threonine ammonia-lyase: SDSL.
* L-Threonine => L-2-Amino-3-oxobutanoic acid. L-Threonine + NAD+ <=> L-2-Amino-3-oxobutanoic acid + NADH + H+ (R01465, EC 1.1.1.103). Catalysed by threonine 3-dehydrogenase: 125689803.
* L-Serine <=> Hydroxypyruvate. L-Serine + Pyruvate <=> Hydroxypyruvate + L-Alanine (R00585, EC 2.6.1.51). Catalysed by alanine-glyoxylate transaminase / serine-glyoxylate transaminase / serine-pyruvate transaminase: AGXT.
* L-Serine <=> Glycine. L-Serine + Glyoxylate <=> Hydroxypyruvate + Glycine (R00588, EC 2.6.1.45). Catalysed by alanine-glyoxylate transaminase / serine-glyoxylate transaminase / serine-pyruvate transaminase: AGXT.
* L-Serine <=> D-Serine (R00589, EC 5.1.1.18). Catalysed by serine racemase: SRR (125703127).
* D-Serine <=> Pyruvate. D-Serine <=> Pyruvate + Ammonia (R00221, EC 4.3.1.18). Catalysed by D-serine ammonia-lyase: 125695862.
* L-Serine => L-Cysteine. L-Serine + Hydrogen sulfide <=> L-Cysteine + H2O (R00891, EC 4.2.1.22). Catalysed by cystathionine beta-synthase: 125694687, 125699278.
* D-Glycerate <=> Hydroxypyruvate. D-Glycerate + NAD+ <=> Hydroxypyruvate + NADH + H+ (R01388, EC 1.1.1.81). Catalysed by glyoxylate/hydroxypyruvate reductase: GRHPR (125687145).
* D-Glycerate <=> Hydroxypyruvate. D-Glycerate + NADP+ <=> Hydroxypyruvate + NADPH + H+ (R01392, EC 1.1.1.79, 1.1.1.81). Catalysed by glyoxylate/hydroxypyruvate reductase: GRHPR.
* D-Glycerate => 2-Phospho-D-glycerate. D-Glycerate + ATP <=> 2-Phospho-D-glycerate + ADP (R08572, EC 2.7.1.165). Catalysed by glycerate 2-kinase: GLYCTK (125698982).
* 2-Phospho-D-glycerate <=> 3-Phospho-D-glycerate (R01518, EC 5.4.2.11). Catalysed by 2,3-bisphosphoglycerate-dependent phosphoglycerate mutase: PGAM1 (125693662); bisphosphoglycerate/phosphoglycerate mutase: BPGM (125703131).

## Modules complete in this genome
* Serine biosynthesis, glycerate-3P => serine (M00020)
* Cysteine biosynthesis, homocysteine + serine => cysteine (M00338)
* Creatine pathway (M00047)
* Betaine biosynthesis, choline => betaine (M00555)
* Glycine cleavage system (M00621)
* Betaine metabolism, animals, betaine => glycine (M00974)
